A KEGG organism pathway
Organism: Pulveribacter suum (Prokaryotes > Bacteria > Betaproteobacteria > Pulveribacter)
Derived from the reference map by orthology, which does not show that the pathway is active here.

[Reaction sequence 1]
1. L-Serine <=> O-Acetyl-L-serine. L-Serine + Acetyl-CoA <=> O-Acetyl-L-serine + CoA (R00586, EC 2.3.1.30). Catalysed by serine O-acetyltransferase: cysE (C7H73_11950).
2. O-Acetyl-L-serine + Hydrogen sulfide => L-Cysteine. O-Acetyl-L-serine + Hydrogen sulfide <=> L-Cysteine + Acetate (R00897, EC 2.5.1.47). Catalysed by cysteine synthase: cysK (C7H73_04075), C7H73_12605.

[Reaction sequence 2 (genes listed for only part of it)]
1. L-Aspartate => 4-Phospho-L-aspartate. ATP + L-Aspartate <=> ADP + 4-Phospho-L-aspartate (R00480, EC 2.7.2.4). Catalysed by aspartate kinase: C7H73_10670.
2. 4-Phospho-L-aspartate => L-Aspartate 4-semialdehyde. L-Aspartate 4-semialdehyde + Orthophosphate + NADP+ <=> 4-Phospho-L-aspartate + NADPH + H+ (R02291, EC 1.2.1.11). Catalysed by aspartate-semialdehyde dehydrogenase: asd (C7H73_06045).
3. L-Aspartate 4-semialdehyde <=> L-Homoserine. L-Homoserine + NAD+ <=> L-Aspartate 4-semialdehyde + NADH + H+ (R01773, EC 1.1.1.3). Catalysed by homoserine dehydrogenase: C7H73_01715, C7H73_06195. Alternatively: L-Homoserine + NADP+ <=> L-Aspartate 4-semialdehyde + NADPH + H+ (R01775, EC 1.1.1.3). Catalysed by homoserine dehydrogenase: C7H73_01715, C7H73_06195.
4. L-Homoserine <=> O-Succinyl-L-homoserine. Succinyl-CoA + L-Homoserine <=> CoA + O-Succinyl-L-homoserine (R01777, EC 2.3.1.46). Catalysed by homoserine O-acetyltransferase/O-succinyltransferase: C7H73_00710.
5. O-Succinyl-L-homoserine => L-Cystathionine. Reaction R03260. No gene is listed for this step.
6. From the product of step 3: L-Homoserine => O-Phospho-L-homoserine. Reaction R01771. No gene is listed for this step.
7. O-Phospho-L-homoserine => L-Cystathionine. Reaction R13363. No gene is listed for this step.
8. L-Cystathionine => L-Homocysteine. L-Cystathionine + H2O <=> L-Homocysteine + Ammonia + Pyruvate (R01286, EC 4.4.1.13). Catalysed by cysteine-S-conjugate beta-lyase: C7H73_10385.
9. L-Homocysteine => L-Methionine. 5-Methyltetrahydrofolate + L-Homocysteine <=> Tetrahydrofolate + L-Methionine (R00946, EC 2.1.1.13). Catalysed by 5-methyltetrahydrofolate--homocysteine methyltransferase: C7H73_02135, C7H73_02255. Alternatively: 5-Methyltetrahydropteroyltri-L-glutamate + L-Homocysteine <=> Tetrahydropteroyltri-L-glutamate + L-Methionine (R04405, EC 2.1.1.14). Catalysed by 5-methyltetrahydropteroyltriglutamate--homocysteine methyltransferase: C7H73_11780.

[Reaction sequence 3 (genes listed for only part of it)]
1. L-Methionine => S-Adenosyl-L-methionine. Orthophosphate + Diphosphate + S-Adenosyl-L-methionine <=> ATP + L-Methionine + H2O (R00177, EC 2.5.1.6). Catalysed by S-adenosylmethionine synthetase: C7H73_14320.
2. S-Adenosyl-L-methionine => S-Adenosyl-L-homocysteine. Reaction R04858. No gene is listed for this step.
3. S-Adenosyl-L-homocysteine => L-Homocysteine. S-Adenosyl-L-homocysteine + H2O <=> Adenosine + L-Homocysteine (R00192, EC 3.13.2.1). Catalysed by adenosylhomocysteinase: C7H73_14800.
4. L-Serine + L-Homocysteine => L-Cystathionine. Reaction R01290. No gene is listed for this step.

[Further reactions]
S-Adenosyl-L-methionine => S-Adenosylmethioninamine. S-Adenosyl-L-methionine + H+ <=> S-Adenosylmethioninamine + CO2 (R00178, EC 4.1.1.50). Catalysed by S-adenosylmethionine decarboxylase: speD (C7H73_14090).
S-Adenosylmethioninamine => 5'-Methylthioadenosine. S-Adenosylmethioninamine + Putrescine <=> 5'-Methylthioadenosine + Spermidine (R01920, EC 2.5.1.16). Catalysed by spermidine synthase: C7H73_00870, C7H73_14095.
5'-Methylthioadenosine => 5-Methylthio-D-ribose. 5'-Methylthioadenosine + H2O <=> Adenine + 5-Methylthio-D-ribose (R01401, EC 3.2.2.9). Catalysed by adenosylhomocysteine nucleosidase: C7H73_01000.
5'-Methylthioadenosine => S-Methyl-5-thio-D-ribose 1-phosphate. 5'-Methylthioadenosine + Orthophosphate <=> Adenine + S-Methyl-5-thio-D-ribose 1-phosphate (R01402, EC 2.4.2.28). Catalysed by purine-nucleoside/S-methyl-5'-thioadenosine phosphorylase / adenosine deaminase: pgeF (C7H73_09355).
4-Methylthio-2-oxobutanoic acid => L-Methionine. 4-Methylthio-2-oxobutanoic acid + L-Glutamate <=> L-Methionine + 2-Oxoglutarate (R07396, EC 2.6.1.57). Catalysed by aromatic-amino-acid transaminase: C7H73_10280.
S-Adenosyl-L-homocysteine => S-Ribosyl-L-homocysteine. S-Adenosyl-L-homocysteine + H2O <=> S-Ribosyl-L-homocysteine + Adenine (R00194, EC 3.2.2.9). Catalysed by adenosylhomocysteine nucleosidase: C7H73_01000.
Methanethiol => L-Methionine. O-Acetyl-L-homoserine + Methanethiol <=> L-Methionine + Acetate (R00651, EC 2.5.1.49). Catalysed by O-acetylhomoserine (thiol)-lyase: C7H73_11705, C7H73_10450.
L-Homoserine => O-Acetyl-L-homoserine. Acetyl-CoA + L-Homoserine <=> CoA + O-Acetyl-L-homoserine (R01776, EC 2.3.1.31). Catalysed by homoserine O-acetyltransferase/O-succinyltransferase: C7H73_00710.
O-Acetyl-L-homoserine => L-Homocysteine. O-Acetyl-L-homoserine + Hydrogen sulfide <=> L-Homocysteine + Acetate (R01287, EC 2.5.1.49). Catalysed by O-acetylhomoserine (thiol)-lyase: C7H73_11705, C7H73_10450.
O-Acetyl-L-homoserine => L-Homocysteine. O-Acetyl-L-homoserine + Thiosulfate + Thioredoxin + H+ <=> L-Homocysteine + Sulfite + Thioredoxin disulfide + Acetate (R02026). Catalysed by O-acetylhomoserine (thiol)-lyase: C7H73_11705, C7H73_10450.
2-Oxobutanoate <=> (S)-2-Aminobutanoate. (S)-2-Aminobutanoate + 2-Oxoglutarate <=> 2-Oxobutanoate + L-Glutamate (R10991, EC 2.6.1.42). Catalysed by branched-chain amino acid aminotransferase: C7H73_02390.
(S)-2-Aminobutanoate => gamma-L-Glutamyl-L-2-aminobutyrate. ATP + L-Glutamate + (S)-2-Aminobutanoate <=> ADP + Orthophosphate + gamma-L-Glutamyl-L-2-aminobutyrate (R10993, EC 6.3.2.2). Catalysed by glutamate---cysteine ligase: gshA (C7H73_07320), gshA (C7H73_03150).
gamma-L-Glutamyl-L-2-aminobutyrate => Ophthalmate. ATP + gamma-L-Glutamyl-L-2-aminobutyrate + Glycine <=> ADP + Orthophosphate + Ophthalmate (R10994, EC 6.3.2.3). Catalysed by glutathione synthase: C7H73_03165.
O-Succinyl-L-homoserine => L-Homocysteine. O-Succinyl-L-homoserine + Hydrogen sulfide <=> L-Homocysteine + Succinate (R01288, EC 2.5.1.-). Catalysed by O-succinylhomoserine sulfhydrylase: C7H73_07475.
L-Cysteine <=> Pyruvate. L-Cysteine + H2O <=> Hydrogen sulfide + Pyruvate + Ammonia (R00782, EC 4.4.1.13). Catalysed by cysteine-S-conjugate beta-lyase: C7H73_10385.
Mercaptopyruvate => Pyruvate. Mercaptopyruvate + Thioredoxin <=> Hydrogen sulfide + Pyruvate + Thioredoxin disulfide (R03105, EC 2.8.1.2). Catalysed by thiosulfate/3-mercaptopyruvate sulfurtransferase: C7H73_12710.
L-Cystine => Thiocysteine. L-Cystine + H2O <=> Pyruvate + Ammonia + Thiocysteine (R02408, EC 4.4.1.13). Catalysed by cysteine-S-conjugate beta-lyase: C7H73_10385.
L-Serine => Dehydroalanine. L-Serine <=> Dehydroalanine + H2O (R00590, EC 4.3.1.17). Catalysed by L-serine dehydratase: C7H73_02210.
O-Phospho-L-serine <=> 3-Phosphonooxypyruvate. O-Phospho-L-serine + 2-Oxoglutarate <=> 3-Phosphonooxypyruvate + L-Glutamate (R04173, EC 2.6.1.52). Catalysed by phosphoserine aminotransferase: C7H73_09980.
3-Phosphonooxypyruvate <=> 3-Phospho-D-glycerate. 3-Phospho-D-glycerate + NAD+ <=> 3-Phosphonooxypyruvate + NADH + H+ (R01513, EC 1.1.1.95). Catalysed by D-3-phosphoglycerate dehydrogenase / 2-oxoglutarate reductase: C7H73_10650, C7H73_13710.
O-Phospho-L-serine => L-Cysteine. O-Phospho-L-serine + Hydrogen sulfide <=> L-Cysteine + Orthophosphate (R07274, EC 2.5.1.47). Catalysed by cysteine synthase: cysK, C7H73_12605.
O-Acetyl-L-serine => S-Sulfo-L-cysteine. O-Acetyl-L-serine + Thiosulfate <=> S-Sulfo-L-cysteine + Acetate (R03132, EC 2.5.1.144). Catalysed by S-sulfo-L-cysteine synthase (O-acetyl-L-serine-dependent): C7H73_12085.
(2R)-3-Sulfolactate <=> 3-Sulfopyruvate. (2R)-3-Sulfolactate + NAD+ <=> 3-Sulfopyruvate + NADH + H+ (R07136, EC 1.1.1.37). Catalysed by malate dehydrogenase: C7H73_07145.

[Compounds on the reference map, across all species]
S-Adenosyl-L-methionine; S-Adenosyl-L-homocysteine; Pyruvate; L-Alanine; L-Aspartate; Glutathione; Sulfate; L-Serine; L-Methionine; Sulfite; L-Cysteine; 2-Oxobutanoate; L-Homocysteine; 5'-Methylthioadenosine; 3-Phospho-D-glycerate; L-Homoserine; Hydrogen sulfide; Methanethiol; L-Aspartate 4-semialdehyde; L-Cystine; L-Cysteate; 3-Sulfino-L-alanine; D-Cysteine; Mercaptopyruvate; O-Acetyl-L-serine; O-Phospho-L-serine; O-Acetyl-L-homoserine; O-Phospho-L-homoserine; O-Succinyl-L-homoserine; S-Adenosylmethioninamine; 4-Methylthio-2-oxobutanoic acid; 1-Aminocyclopropane-1-carboxylate; L-Homocystine; Thiocysteine; Dehydroalanine; L-Cystathionine; (S)-2-Aminobutanoate; L-Methionine S-oxide; 4-Phospho-L-aspartate; 5-Methylthio-D-ribose; N-Formylmethionine; 3-Phosphonooxypyruvate; S-Inosyl-L-homocysteine; S-Ribosyl-L-homocysteine; S-Methyl-5-thio-D-ribose 1-phosphate; S-Methyl-5-thio-D-ribulose 1-phosphate; Nicotianamine; Aminoacyl-L-methionine; S-Glutathionyl-L-cysteine; 3-Sulfinylpyruvate; 3-Sulfopyruvate; 3-Mercaptolactate; S-Sulfo-L-cysteine; Ethylene; 3-(Methylthio)propanoate; Sulfur dioxide; 1-Deoxy-D-xylulose 5-phosphate; HSO3-; (S)-3-Sulfolactate; (2R)-3-Sulfolactate; 1,2-Dihydroxy-5-(methylthio)pent-1-en-3-one; 2,3-Diketo-5-methylthiopentyl-1-phosphate; 2-Hydroxy-3-keto-5-methylthiopentenyl-1-phosphate; N-Acyl-L-homoserine lactone; 5'-S-Methyl-5'-thioinosine; gamma-L-Glutamyl-L-2-aminobutyrate; Ophthalmate; S-Methyl-1-thio-D-xylulose 5-phosphate

This pathway is Cysteine and methionine metabolism - Pulveribacter suum.
KEGG pathway melm00270
Class: Metabolism > Amino acid metabolism

Cysteine and methionine are sulfur-containing amino acids. Cysteine is synthesized from serine through different pathways in different organism groups. In bacteria and plants, cysteine is converted from serine (via acetylserine) by transfer of hydrogen sulfide. In animals, methionine-derived homocysteine is used as sulfur source and its condensation product with serine (cystathionine) is converted to cysteine. Cysteine is metabolized to pyruvate in multiple routes. Methionine is an essential amino acid, which animals cannot synthesize. In bacteria and plants, methionine is synthesized from aspartate. S-Adenosylmethionine (SAM), synthesized from methionine and ATP, is a methyl group donor in many important transfer reactions including DNA methylation for regulation of gene expression. SAM may also be used to regenerate methionine in the methionine salvage pathway.

[Modules complete in this genome]
Cysteine biosynthesis, serine => cysteine (M00021)

[Related pathways]
Glycolysis / Gluconeogenesis; Alanine, aspartate and glutamate metabolism; Glycine, serine and threonine metabolism; Valine, leucine and isoleucine biosynthesis; Glutathione metabolism; Pyruvate metabolism; Propanoate metabolism; Pantothenate and CoA biosynthesis; Terpenoid backbone biosynthesis; Sulfur metabolism
